EMBL GEMs Arthrobacter cupressi CGMCC 1 10783: Reactions with no subsystem
Organism: Arthrobacter cupressi CGMCC 1 10783
19 reactions and 12 genes.

reaction | equation | compartment | EC | gene rule | PMID
CYSTS_2: Cystathionine b synthase | L-Homocysteine + L-Serine => H2O + L Cystathionine | cytosol | - | - | -
CYSTGL_1: Cystathionine g lyase | H2O + L Cystathionine => 2-Oxobutanoate + L-Cysteine + Ammonium | cytosol | - | WP_074591652.1 | -
SCYSSL_1: SCYSSL | 2 Reduced glutathione + S-Sulfo-L-cysteine <=> L-Cysteine + Oxidized glutathione + H+ + Sulfite | cytosol | - | - | -
Growth: Biomass reaction | 0.000215957 10-Formyltetrahydrofolate + 0.497466 L-Alanine + 0.000215957 S-Adenosyl-L-methionine + 0.286451 L-Arginine + 0.233442 L-Asparagine + 0.233442 L-Aspartate + 52.4155 ATP + 0.00504062 Calcium + 0.00504062 Chloride + 0.000557809 CoA + 9.68419e-05 Co2+ + 0.129292 CTP + 0.000686609 Cu2+ + 0.0886878 L-Cysteine + 0.0253397 DATP + 0.0261638 DCTP + 0.0261638 DGTP + 0.0253397 DTTP + 0.000215957 FAD + 0.00650293 Fe2+ + 0.00756142 Fe3+ + 0.254849 L-Glutamine + 0.254849 L-Glutamate + 0.59329 Glycine + 0.208303 GTP + 47.0666 H2O + 0.0917461 L-Histidine + 0.281354 L-Isoleucine + 0.189029 Potassium + 0.436303 L-Leucine + 0.332324 L-Lysine + 0.148832 L-Methionine + 0.00840103 Magnesium + 0.000215957 5,10-Methylenetetrahydrofolate + 0.000669178 Mn2+ + 9.68419e-05 Menaquinol 8 + 0.00177318 NAD+ + 0.000432883 NADP+ + 0.179414 L-Phenylalanine + 0.214074 L-Proline + 0.000215957 Pyridoxal 5'-phosphate + 0.000215957 Riboflavin + 0.208977 L-Serine + 0.004201 Sulfate + 0.000215957 5,6,7,8-Tetrahydrofolate + 0.000215957 Thiamine diphosphate + 0.245675 L-Threonine + 0.0550478 L-Tryptophan + 0.133541 L-Tyrosine + 0.0968419 Undecaprenyl-diphospho-N-acetylmuramoyl-(N-acetylglucosamine)-L-ala-D-glu-meso-2,6-diaminopimeloyl-D-ala-D-ala + 0.139553 UTP + 0.409798 L-Valine + 0.000330231 Zinc => 52.2462 ADP + 52.2462 H+ + 52.242 Phosphate + 0.749462 Diphosphate | cytosol | - | - | -
ECOAH5_2: 3 hydroxyacyl CoA dehydratase  3 hydroxydodecanoyl CoA | (S)-3-Hydroxydodecanoyl-CoA <=> H2O + Trans Dodec 2 enoyl CoA | cytosol | - | WP_074587013.1 | -
HACD1_2: 3 hydroxyacyl CoA dehydrogenase  acetoacetyl CoA | Acetoacetyl-CoA + H+ + NADH <=> NAD+ + S 3 Hydroxybutyryl CoA | cytosol | - | WP_074587015.1 | -
ECOAH1_2: 3 hydroxyacyl CoA dehydratase  3 hydroxybutanoyl CoA | S 3 Hydroxybutyryl CoA <=> Crotonoyl-CoA + H2O | cytosol | - | WP_074587013.1 | -
KARA1i: Acetohydroxy acid isomeroreductase | (S)-2-Acetolactate + H+ + NADPH => (R)-2,3-Dihydroxy-3-methylbutanoate + NADP+ | cytosol | 1.1.1.86 | WP_074590031.1 | -
KAT2: 3-ketoacyl-CoA thiolase | 3-Oxohexanoyl-CoA + CoA => Acetyl-CoA + Butanoyl-CoA | cytosol | 2.3.1.9 | WP_074587594.1 or WP_074589553.1 | -
KAT3: 3-ketoacyl-CoA thiolase | 3-Oxooctanoyl-CoA + CoA => Acetyl-CoA + Hexanoyl-CoA (n-C6:0CoA) | cytosol | 2.3.1.9 | WP_074587594.1 or WP_074589553.1 | -
KAT4: 3-ketoacyl-CoA thiolase | 3-Oxodecanoyl-CoA + CoA => Acetyl-CoA + Octanoyl-CoA (n-C8:0CoA) | cytosol | 2.3.1.9 | WP_074587594.1 or WP_074589553.1 | -
KAT5: 3-ketoacyl-CoA thiolase | 3-Oxododecanoyl-CoA + CoA => Acetyl-CoA + Decanoyl-CoA (n-C10:0CoA) | cytosol | 2.3.1.9 | WP_074587594.1 or WP_074589553.1 | -
KAT6: 3-ketoacyl-CoA thiolase | 3-Oxotetradecanoyl-CoA + CoA => Acetyl-CoA + Dodecanoyl-CoA (n-C12:0CoA) | cytosol | 2.3.1.9 | WP_074587594.1 or WP_074589553.1 | -
KAT7: 3-ketoacyl-CoA thiolase | 3-Oxohexadecanoyl-CoA + CoA => Acetyl-CoA + Tetradecanoyl-CoA (n-C14:0CoA) | cytosol | 2.3.1.9 | WP_074587594.1 or WP_074589553.1 | -
NCTPPRT: Nicotinate phosphoribosyltransferase | Nicotinate D-ribonucleotide + Diphosphate <=> H+ + Nicotinate + 5-Phospho-alpha-D-ribose 1-diphosphate | cytosol | - | WP_074589923.1 | -
NOX: NADH oxidase | H+ + NADH + O2 => Hydrogen peroxide + NAD+ | cytosol | 1.6.3.3 | WP_074589468.1 and WP_084111131.1 | -
PGAMTi: Phosphoglucosamine mutase | D-Glucosamine 6-phosphate => D-Glucosamine 1-phosphate | cytosol | 5.4.2.10 | - | -
PGM_1: Phosphoglycerate mutase | 3-Phospho-D-glycerate <=> D-Glycerate 2-phosphate | cytosol | 5.4.2.12 | WP_074588895.1 or WP_074589060.1 | -
PPGKr | D-Glucose 6-phosphate + H2O => D-Glucose + Phosphate | cytosol | 3.1.3.9 | WP_074590572.1 | -